L-valine biosynthesis in Leptospira idonii

Class: Amino-acid biosynthesis. Proteins placed by automatic annotation (unreviewed entries).

Sub-pathway: L-valine from pyruvate
Step 1 of 4: acetolactate synthase (EC 2.2.1.6). Genes: ilvN (EHS15_16750, A0A4R9LUW0), ilvB (EHS15_16755, A0A4R9LWS6), ilvB (EHS15_02115, A0A4R9M4M5)
  2 pyruvate + H(+) = (2S)-2-acetolactate + CO2 [RHEA:25249]
Step 2 of 4: ketol-acid reductoisomerase (NADP(+)) (EC 1.1.1.86); ketol-acid reductoisomerase [NAD(P)(+)] (EC 1.1.1.383). Genes: ilvC (EHS15_11495, A0A4V6QMW5)
  (2R)-2,3-dihydroxy-3-methylbutanoate + NADP(+) = (2S)-2-acetolactate + NADPH + H(+) [RHEA:22068]
  (2R,3R)-2,3-dihydroxy-3-methylpentanoate + NADP(+) = (S)-2-ethyl-2-hydroxy-3-oxobutanoate + NADPH + H(+) [RHEA:13493]
Step 3 of 4: dihydroxy-acid dehydratase (EC 4.2.1.9). Genes: ilvD (EHS15_04395, A0A4R9M182)
  (2R)-2,3-dihydroxy-3-methylbutanoate = 3-methyl-2-oxobutanoate + H2O [RHEA:24809]
  (2R,3R)-2,3-dihydroxy-3-methylpentanoate = (S)-3-methyl-2-oxopentanoate + H2O [RHEA:27694]
Step 4 of 4: branched-chain-amino-acid transaminase (EC 2.6.1.42). Genes: ilvE (EHS15_03660, A0A4R9M502)
  L-isoleucine + 2-oxoglutarate = (S)-3-methyl-2-oxopentanoate + L-glutamate [RHEA:24801]
  L-leucine + 2-oxoglutarate = 4-methyl-2-oxopentanoate + L-glutamate [RHEA:18321]
  L-valine + 2-oxoglutarate = 3-methyl-2-oxobutanoate + L-glutamate [RHEA:24813]
